# Ether lipid metabolism - Brugia malayi (filaria)
KEGG pathway bmy00565
Organism: Brugia malayi (filaria) (Eukaryotes > Animals > other Ecdysozoa > Nematodes)
Derived from the reference map by orthology, which does not show that the pathway is active here.
Class: Metabolism > Lipid metabolism

[Reactions]
* O-1-Alk-1-enyl-2-acyl-sn-glycero-3-phosphoethanolamine => 1-(1-Alkenyl)-sn-glycero-3-phosphoethanolamine. O-1-Alk-1-enyl-2-acyl-sn-glycero-3-phosphoethanolamine + H2O <=> 1-(1-Alkenyl)-sn-glycero-3-phosphoethanolamine + Carboxylate (R07379, EC 3.1.1.4). Catalysed by secretory phospholipase A2: Bm14723 (BM_BM14723); calcium-independent phospholipase A2: Bm6221 (BM_BM6221).
* 1-(1-Alkenyl)-sn-glycero-3-phosphoethanolamine => 1-(1-Alkenyl)-sn-glycerol. 1-(1-Alkenyl)-sn-glycero-3-phosphoethanolamine + H2O <=> 1-(1-Alkenyl)-sn-glycerol + Ethanolamine phosphate (R07380, EC 3.1.4.-). Catalysed by ectonucleotide pyrophosphatase/phosphodiesterase family member 6: Bm5521 (BM_BM5521).
* O-1-Alk-1-enyl-2-acyl-sn-glycero-3-phosphoethanolamine <=> 1-Alkenyl-2-acylglycerol. O-1-Alk-1-enyl-2-acyl-sn-glycero-3-phosphoethanolamine + CMP <=> 1-Alkenyl-2-acylglycerol + CDP-ethanolamine (R07384, EC 2.7.8.1). Catalysed by ethanolaminephosphotransferase: Bm4363 (BM_BM4363).
* O-1-Alk-1-enyl-2-acyl-sn-glycero-3-phosphoethanolamine => 2-Acyl-1-(1-alkenyl)-sn-glycero-3-phosphate. O-1-Alk-1-enyl-2-acyl-sn-glycero-3-phosphoethanolamine + H2O <=> 2-Acyl-1-(1-alkenyl)-sn-glycero-3-phosphate + Ethanolamine (R07385, EC 3.1.4.4). Catalysed by phospholipase D1/2: Bma-pld-1 (BM_BM12216); phospholipase D3/4: Bm3244 (BM_BM3244), Bm5575 (BM_BM5575).
* 2-Acetyl-1-alkyl-sn-glycero-3-phosphocholine => 1-Organyl-2-lyso-sn-glycero-3-phosphocholine. 2-Acetyl-1-alkyl-sn-glycero-3-phosphocholine + H2O <=> 1-Organyl-2-lyso-sn-glycero-3-phosphocholine + Acetate (R04452, EC 3.1.1.47). Catalysed by platelet-activating factor acetylhydrolase: Bm6172 (BM_BM6172); platelet-activating factor acetylhydrolase IB subunit alpha: Bma-lis-1 (BM_BM5515); platelet-activating factor acetylhydrolase IB subunit beta/gamma: Bm10153 (BM_BM10153).
* 1-Radyl-2-acyl-sn-glycero-3-phosphocholine => 1-Organyl-2-lyso-sn-glycero-3-phosphocholine. 1-Radyl-2-acyl-sn-glycero-3-phosphocholine + H2O <=> 1-Organyl-2-lyso-sn-glycero-3-phosphocholine + Carboxylate (R07387, EC 3.1.1.4). Catalysed by secretory phospholipase A2: Bm14723; calcium-independent phospholipase A2: Bm6221.
* 2-Acyl-1-alkyl-sn-glycero-3-phosphate => 1-Alkyl-2-acylglycerol. 2-Acyl-1-alkyl-sn-glycero-3-phosphate + H2O <=> 1-Alkyl-2-acylglycerol + Orthophosphate (R04162, EC 3.1.3.4). Catalysed by phospholipid phosphatase: Bma-plpp-1.1 (BM_BM4298).
* 1-Alkyl-2-acylglycerol => 1-Alkyl-2-acylglycerophosphoethanolamine. CDP-ethanolamine + 1-Alkyl-2-acylglycerol <=> CMP + 1-Alkyl-2-acylglycerophosphoethanolamine (R06364, EC 2.7.8.1). Catalysed by ethanolaminephosphotransferase: Bm4363.
* Acylglycerone phosphate => O-Alkylglycerone phosphate. Acylglycerone phosphate + Long-chain alcohol <=> O-Alkylglycerone phosphate + Long-chain acid anion (R04311, EC 2.5.1.26). Catalysed by alkyldihydroxyacetonephosphate synthase: Bma-ads-1 (BM_BM6711).

[Compounds on the reference map, across all species]
sn-Glycero-3-phosphocholine; Plasmenylcholine; sn-Glycero-3-phosphoethanolamine; 2-Acetyl-1-alkyl-sn-glycero-3-phosphate; 1-Alkyl-sn-glycerol; 1-Alkyl-2-acylglycerol; Acylglycerone phosphate; 1-Alkenyl-2-acylglycerol; O-Alkylglycerone phosphate; 1-Alkyl-2-acetyl-sn-glycerol; 1-Alkyl-sn-glycero-3-phosphate; 1-Organyl-2-lyso-sn-glycero-3-phosphocholine; 1-O-Alkyl-2-acetyl-3-acyl-sn-glycerol; 1-Alkyl-2-acylglycerophosphoethanolamine; 1-(1-Alkenyl)-sn-glycero-3-phosphocholine; 2-Acetyl-1-alkyl-sn-glycero-3-phosphocholine; 1-(1-Alkenyl)-sn-glycero-3-phosphoethanolamine; O-1-Alk-1-enyl-2-acyl-sn-glycero-3-phosphoethanolamine; 1-Radyl-2-acyl-sn-glycero-3-phosphocholine; 2-Acyl-1-alkyl-sn-glycero-3-phosphate; 1-(1-Alkenyl)-sn-glycerol; 1-(1-Alkenyl)-sn-glycero-3-phosphate; 2-Acyl-1-(1-alkenyl)-sn-glycero-3-phosphate; Seminolipid; Galactosyl-1-alkyl-2-acylglycerol

[Related pathways]
* Glycerophospholipid metabolism
